Organism: Citrullus lanatus subsp. vulgaris cv. Charleston Gray
Source: WatermelonCyc enzyme list, placed on PMN pathways by enzyme name (computationally predicted pathway/genome database)

Steps:
1. H+ + ent-kaurene + dioxygen + NADPH => H2O + NADP+ + ent-kaurenol (EC 1.14.13.78)
   enzyme: ent-kaur-16-ene oxidase, encoded by CLCG05G019490
2. ent-kaurenol + NADPH + H+ + dioxygen => ent-kaurenal + NADP+ + 2 H2O (EC 1.14.13.78)
   enzyme: ent-kaurenol 19-dehydrogenase, encoded by CLCG05G019490
3. ent-kaurenal + NADPH + dioxygen => ent-kaur-16-en-19-oate + NADP+ + H2O (EC 1.14.13.78)
   enzyme: ent-kaurenal 19-hydroxylase, encoded by CLCG05G019490
4. ent-kaur-16-en-19-oate + a reduced [NADPH-hemoprotein reductase] + dioxygen => steviol + an oxidized [NADPH-hemoprotein reductase] + H2O (EC 1.14.14.M48)
   no enzyme is linked to this step in the database

Genes (1): CLCG05G019490

The pathway described above is: steviol biosynthesis

Identifier: PWY-7070
Pathway class: Diterpenoid Biosynthesis
Linked pathways: steviol -> steviol glucoside biosynthesis (rebaudioside A biosynthesis); ent-kaur-16-en-19-oate -> GA12 biosynthesis
Expected taxonomic range: Spermatophyta
Expected taxonomic range: Spermatophyta
References: PMID 19000919, 19131254, 18329674, 8806729, 14561506, 17397883

Summary (from the reference record of this pathway):
The diterpenoid steviol is the aglycone precursor of the sweet principles in Stevia rebaudiana representing the entry compound to the steviol glucoside biosynthesis. Steviol has been reported to show promise as cancer preventive agent in various in vitro anticancer tests [PMID 19131254], offer therapeuthic benefits through anti-inflammatory and immunomodulatory actions [PMID 19000919] and is involved in the regulation of plant growth processes [PMID 18329674] but is generally considered less efficient than the corresponding glucosides (see steviol glucoside biosynthesis (rebaudioside A biosynthesis)). The steviol biosynthesis shares at least four steps with the biosynthesis of the diterpenoid plant hormone gibberellin A12 (see GA12 biosynthesis). Therefore, the C-13 hydroxylation of ent-kaur-16-en-19-oate is not only the first committed step towards the formation of the various steviol glucosides by a number of glucosyltransferases but also an important divergence point away from the gibberellin biosynthesis. There has been some controversy with regard to the characterization of the ent-kaurenoic acid 13-hydroxylase. The enzyme was reported to have been purified to homogeneity from the stroma of Stevia rebaudiana and shown to catalyze the formation of steviol from ent-kaurenoic acid [PMID 8806729]. However, other authors, e.g. [PMID 14561506] [PMID 17397883] have argued that the nature of the reported enzyme is inconsistent with other oxidases in the pathway with regard to cell localization and that the reported N-terminal sequence used in other laboratories failed in cloning the gene or gene fragments. Instead a patent was filed from the above mentioned authors (Brandle, J., Richman, A.) that reported various genes with kaurenoic acid 13-hydroxylase activity. More research is needed to clarify the question whether or not one and/or the other of the reported genes and enzymes represent the kaurenoic acid 13-hydroxylase in question.
